Cellulose degradation in Trichophyton tonsurans CBS 112818

Class: Glycan metabolism. Proteins placed by automatic annotation (unreviewed entries).

Other members. Genes: TESG_02338 (F2RU37), TESG_06290 (F2S5S8)
